Organism: Solanum lycopersicum
Source: MapMan bin assignment (PLAZA 5.0)

Glycerol-3-phosphate acyltransferase (1):
LOC101247838

MapMan bin: Lipid metabolism > glycerolipid biosynthesis > phosphatidate > mitochondrial lysophosphatidate biosynthesis
Identifier: 5.2.1.3
Parent bin: Lipid metabolism > glycerolipid biosynthesis > phosphatidate
Child terms with annotated genes: Lipid metabolism > glycerolipid biosynthesis > phosphatidate > mitochondrial lysophosphatidate biosynthesis > glycerol-3-phosphate acyltransferase (GPAT1-3) (1)
